Glyoxylate cycle in Cytospora chrysosperma

Class: Carbohydrate metabolism. Proteins placed by automatic annotation (unreviewed entries).

Sub-pathway: (S)-malate from isocitrate
Step 2 of 2: malate synthase (EC 2.3.3.9). Genes: VSDG_06051 (A0A423VW98)
  glyoxylate + acetyl-CoA + H2O = (S)-malate + CoA + H(+) [RHEA:18181]
